Organism: Cucumis sativus L.
Source: MapMan bin assignment (PLAZA 5.0)

Enzyme MurE (1):
CsaV3_5G002730

D-alanine:D-alanine ligase (1):
CsaV3_3G033280

MapMan bin: Cell cycle organisation > organelle division > plastid division > peptidoglycan system > UDP-N-acetylmuramic acid pentapeptide formation
Identifier: 13.6.1.8.2
Parent bin: Cell cycle organisation > organelle division > plastid division > peptidoglycan system
Child terms with annotated genes: Cell cycle organisation > organelle division > plastid division > peptidoglycan system > UDP-N-acetylmuramic acid pentapeptide formation > enzyme MurE (1); Cell cycle organisation > organelle division > plastid division > peptidoglycan system > UDP-N-acetylmuramic acid pentapeptide formation > D-alanine:D-alanine ligase (DDL) (1)
